Glycolate biosynthesis in Budvicia aquatica

Class: Organic acid metabolism. Proteins placed by automatic annotation (unreviewed entries).

Sub-pathway: glycolate from 2-phosphoglycolate
Step 1 of 1: phosphoglycolate phosphatase (EC 3.1.3.18). Genes: CRN84_00515 (A0A2C6DGP8)
  2-phosphoglycolate + H2O = glycolate + phosphate [RHEA:14369]
